Organism: Aquilegia oxysepala
Source: MapMan bin assignment (PLAZA 5.0)

Genes assigned to this bin (5):
Aqoxy1G01840, Aqoxy3G00202, Aqoxy3G00763, Aqoxy3G03276, Aqoxy6G02638

MapMan bin: Solute transport > porins > voltage-gated anion channel (VDAC)
Identifier: 24.4.1
Parent bin: Solute transport > porins
